Riboflavin biosynthesis in Mucilaginibacter gotjawali

Class: Cofactor biosynthesis. Proteins placed by automatic annotation (unreviewed entries).

Sub-pathway: 2-hydroxy-3-oxobutyl phosphate from D-ribulose 5-phosphate
Step 1 of 1: 3,4-dihydroxy-2-butanone-4-phosphate synthase (EC 4.1.99.12); GTP cyclohydrolase II (EC 3.5.4.25). Genes: ribBA (MgSA37_00887, A0A125T2A8)
  D-ribulose 5-phosphate = (2S)-2-hydroxy-3-oxobutyl phosphate + formate + H(+) [RHEA:18457]
  GTP + 4 H2O = 2,5-diamino-6-hydroxy-4-(5-phosphoribosylamino)-pyrimidine + formate + 2 phosphate + 3 H(+) [RHEA:23704]

Sub-pathway: 5-amino-6-(D-ribitylamino)uracil from GTP
Step 2 of 4: diaminohydroxyphosphoribosylaminopyrimidine deaminase (EC 3.5.4.26); 5-amino-6-(5-phosphoribosylamino)uracil reductase (EC 1.1.1.193). Genes: ribD_2 (MgSA37_02951, A0A120MZ35)
  2,5-diamino-6-hydroxy-4-(5-phosphoribosylamino)-pyrimidine + H2O + H(+) = 5-amino-6-(5-phospho-D-ribosylamino)uracil + NH4(+) [RHEA:21868]
  5-amino-6-(5-phospho-D-ribitylamino)uracil + NADP(+) = 5-amino-6-(5-phospho-D-ribosylamino)uracil + NADPH + H(+) [RHEA:17845]

Sub-pathway: riboflavin from 2-hydroxy-3-oxobutyl phosphate and 5-amino-6-(D-ribitylamino)uracil
Step 1 of 2: 6,7-dimethyl-8-ribityllumazine synthase (EC 2.5.1.78). Genes: ribH (MgSA37_00209, A0A0X8X1P4)
  (2S)-2-hydroxy-3-oxobutyl phosphate + 5-amino-6-(D-ribitylamino)uracil = 6,7-dimethyl-8-(1-D-ribityl)lumazine + phosphate + 2 H2O + H(+) [RHEA:26152]

Not placed at a step:
Other members. Genes: ribBA (FHS11_002997, A0A839SGX1), FHS11_002366 (A0A839SHE8), ribH (FHS11_004529, A0A839SLA4)
